A KEGG organism pathway
Organism: Ideonella dechloratans (Prokaryotes > Bacteria > Betaproteobacteria > Ideonella)
Projected from a reference pathway through KEGG orthologs, so not all of it need apply to this organism.

Interactions and regulation (reference wiring, genes placed by orthology)
Key: -> activation, -| inhibition, => induced expression, =| repressed expression, --- binding, -+- dissociation, ..> indirect effect, -/- lost interaction, ... state change.
LRM40_00710 [MMAB] -> Cob(II)alamin (binding/association)
Cobamide coenzyme -> scpA
Cobamide coenzyme --- meaB
meaB --- scpA

Genes
LRM40_00710: cob(I)yrinic acid a,c-diamide adenosyltransferase [K00798; EC 2.5.1.17]
meaB (LRM40_07950): methylmalonyl Co-A mutase-associated GTPase MeaB [K07588; EC 3.6.5.-]
scpA (LRM40_07940): methylmalonyl-CoA mutase [K01847; EC 5.4.99.2]
metH (LRM40_02255): methionine synthase [K00548; EC 2.1.1.13]
LRM40_02265: homocysteine S-methyltransferase family protein [K00548; EC 2.1.1.13]

The pathway described above: Cobalamin transport and metabolism - Ideonella dechloratans
KEGG pathway idc04980
Class: Organismal Systems > Digestive system
